# Phosphatidylinositol signaling system - Colius striatus (speckled mousebird)
KEGG pathway csti04070
Organism: Colius striatus (speckled mousebird) (Eukaryotes > Animals > Birds > other Telluraves)
Derived from the reference map by orthology, which does not show that the pathway is active here.
Class: Environmental Information Processing > Signal transduction

Reactions
1D-myo-Inositol 3-phosphate => myo-Inositol. 1D-myo-Inositol 3-phosphate + H2O <=> myo-Inositol + Orthophosphate (R01187, EC 3.1.3.25). Catalysed by myo-inositol-1(or 4)-monophosphatase: IMPA1 (104551004).
1-Phosphatidyl-D-myo-inositol => 1,2-Diacyl-sn-glycerol + Inositol 1-phosphate. 1-Phosphatidyl-D-myo-inositol + H2O <=> Inositol 1-phosphate + 1,2-Diacyl-sn-glycerol (R03332, EC 3.1.4.11). Catalysed by phosphatidylinositol phospholipase C, delta: PLCD1 (104556560), PLCD4 (104557982); phosphatidylinositol phospholipase C, beta: PLCB2 (104552850), PLCB1 (104557540); phosphatidylinositol phospholipase C, gamma-2: PLCG2 (104563586); phosphatidylinositol phospholipase C, zeta: PLCZ1 (104558987).
Inositol 1-phosphate => myo-Inositol. Inositol 1-phosphate + H2O <=> myo-Inositol + Orthophosphate (R01185, EC 3.1.3.25). Catalysed by myo-inositol-1(or 4)-monophosphatase: IMPA1.
1,2-Diacyl-sn-glycerol => Phosphatidate. ATP + 1,2-Diacyl-sn-glycerol <=> ADP + Phosphatidate (R02240, EC 2.7.1.107). Catalysed by diacylglycerol kinase (ATP): DGKZ (104556450), DGKE (104556747), DGKQ (104558136), DGKD (104560103), DGKH (104561557), DGKI (104562901).
Phosphatidate => CDP-diacylglycerol. CTP + Phosphatidate <=> Diphosphate + CDP-diacylglycerol (R01799, EC 2.7.7.41). Catalysed by phosphatidate cytidylyltransferase: CDS1 (104549303), CDS2 (104561780).
1-Phosphatidyl-D-myo-inositol => 1-Phosphatidyl-1D-myo-inositol 4-phosphate. ATP + 1-Phosphatidyl-D-myo-inositol <=> ADP + 1-Phosphatidyl-1D-myo-inositol 4-phosphate (R03361, EC 2.7.1.67). Catalysed by phosphatidylinositol 4-kinase A: PI4KA (104554004); phosphatidylinositol 4-kinase type 2: PI4K2B (104550804), PI4K2A (104555993).
1-Phosphatidyl-1D-myo-inositol 4-phosphate => 1-Phosphatidyl-D-myo-inositol 4,5-bisphosphate. ATP + 1-Phosphatidyl-1D-myo-inositol 4-phosphate <=> ADP + 1-Phosphatidyl-D-myo-inositol 4,5-bisphosphate (R03469, EC 2.7.1.68). Catalysed by 1-phosphatidylinositol-4-phosphate 5-kinase: PIP5K1C (104556177), PIP5K1A (104558286).
1-Phosphatidyl-D-myo-inositol 4,5-bisphosphate => D-myo-Inositol 1,4,5-trisphosphate + 1,2-Diacyl-sn-glycerol. 1-Phosphatidyl-D-myo-inositol 4,5-bisphosphate + H2O <=> D-myo-Inositol 1,4,5-trisphosphate + 1,2-Diacyl-sn-glycerol (R03435, EC 3.1.4.11). Catalysed by phosphatidylinositol phospholipase C, delta: PLCD1, PLCD4; phosphatidylinositol phospholipase C, beta: PLCB2, PLCB1; phosphatidylinositol phospholipase C, gamma-2: PLCG2; phosphatidylinositol phospholipase C, zeta: PLCZ1.
myo-Inositol 4-phosphate => myo-Inositol. myo-Inositol 4-phosphate + H2O <=> myo-Inositol + Orthophosphate (R01186, EC 3.1.3.25). Catalysed by myo-inositol-1(or 4)-monophosphatase: IMPA1.
D-myo-Inositol 1,4,5-trisphosphate => 1D-myo-Inositol 1,3,4,5-tetrakisphosphate. ATP + D-myo-Inositol 1,4,5-trisphosphate <=> ADP + 1D-myo-Inositol 1,3,4,5-tetrakisphosphate (R03433, EC 2.7.1.127). Catalysed by 1D-myo-inositol-triphosphate 3-kinase: ITPKA (104558789).
1D-myo-Inositol 1,3,4-trisphosphate => 1D-myo-Inositol 1,3,4,6-tetrakisphosphate. ATP + 1D-myo-Inositol 1,3,4-trisphosphate <=> ADP + 1D-myo-Inositol 1,3,4,6-tetrakisphosphate (R03429, EC 2.7.1.159). Catalysed by inositol-1,3,4-trisphosphate 5/6-kinase / inositol-tetrakisphosphate 1-kinase: ITPK1 (104563893).
1D-myo-Inositol 1,3,4,6-tetrakisphosphate => 1D-myo-Inositol 1,3,4,5,6-pentakisphosphate. ATP + 1D-myo-Inositol 1,3,4,6-tetrakisphosphate <=> ADP + 1D-myo-Inositol 1,3,4,5,6-pentakisphosphate (R03478, EC 2.7.1.140). Catalysed by inositol-polyphosphate multikinase: IPMK (104551180).
1D-myo-Inositol 1,3,4,5,6-pentakisphosphate => Phytic acid. Phytic acid + ADP <=> 1D-myo-Inositol 1,3,4,5,6-pentakisphosphate + ATP (R05202, EC 2.7.1.158). Catalysed by inositol-pentakisphosphate 2-kinase: IPPK (104549916).
Phytic acid => 1-Diphosinositol pentakisphosphate. ATP + Phytic acid <=> ADP + 1-Diphosinositol pentakisphosphate (R05799, EC 2.7.4.24). Catalysed by inositol-hexakisphosphate/diphosphoinositol-pentakisphosphate 1-kinase: PPIP5K2 (104555362), PPIP5K1 (104560193).
1-Diphosinositol pentakisphosphate => 1D-myo-Inositol 1,5-bis(diphosphate) 2,3,4,6-tetrakisphosphate. ATP + 1-Diphosinositol pentakisphosphate <=> ADP + 1D-myo-Inositol 1,5-bis(diphosphate) 2,3,4,6-tetrakisphosphate (R10548, EC 2.7.4.21). Catalysed by inositol-hexakisphosphate 5-kinase: IP6K2 (104551405), IP6K3 (104553636), IP6K1 (104554941).
Phytic acid => 5-PP-InsP5. ATP + Phytic acid <=> ADP + 5-PP-InsP5 (R09087, EC 2.7.4.21). Catalysed by inositol-hexakisphosphate 5-kinase: IP6K2, IP6K3, IP6K1.
5-PP-InsP5 => 1D-myo-Inositol 1,5-bis(diphosphate) 2,3,4,6-tetrakisphosphate. ATP + 5-PP-InsP5 <=> ADP + 1D-myo-Inositol 1,5-bis(diphosphate) 2,3,4,6-tetrakisphosphate (R08964, EC 2.7.4.24). Catalysed by inositol-hexakisphosphate/diphosphoinositol-pentakisphosphate 1-kinase: PPIP5K2, PPIP5K1.
1D-myo-Inositol 1,3,4-trisphosphate => D-myo-Inositol 1,3-bisphosphate. 1D-myo-Inositol 1,3,4-trisphosphate + H2O <=> D-myo-Inositol 1,3-bisphosphate + Orthophosphate (R10950, EC 3.1.3.66). Catalysed by inositol polyphosphate-4-phosphatase: INPP4A (104558063).
D-myo-Inositol 1,3-bisphosphate => Inositol 1-phosphate. D-myo-Inositol 1,3-bisphosphate + H2O <=> Inositol 1-phosphate + Orthophosphate (R03330, EC 3.1.3.64). Catalysed by myotubularin: MTM1 (104556185).
1D-myo-Inositol 1,3,4,5-tetrakisphosphate => 1D-myo-Inositol 1,3,4,5,6-pentakisphosphate. ATP + 1D-myo-Inositol 1,3,4,5-tetrakisphosphate <=> ADP + 1D-myo-Inositol 1,3,4,5,6-pentakisphosphate (R10953, EC 2.7.1.151). Catalysed by inositol-polyphosphate multikinase: IPMK.
D-myo-Inositol 1,4,5-trisphosphate => 1D-myo-Inositol 1,4,5,6-tetrakisphosphate. ATP + D-myo-Inositol 1,4,5-trisphosphate <=> ADP + 1D-myo-Inositol 1,4,5,6-tetrakisphosphate (R05800, EC 2.7.1.151). Catalysed by inositol-polyphosphate multikinase: IPMK.
1D-myo-Inositol 1,4,5,6-tetrakisphosphate => 1D-myo-Inositol 1,3,4,5,6-pentakisphosphate. ATP + 1D-myo-Inositol 1,4,5,6-tetrakisphosphate <=> ADP + 1D-myo-Inositol 1,3,4,5,6-pentakisphosphate (R05801, EC 2.7.1.151). Catalysed by inositol-polyphosphate multikinase: IPMK.
1-Phosphatidyl-D-myo-inositol 4,5-bisphosphate => 1-Phosphatidyl-1D-myo-inositol 4-phosphate. 1-Phosphatidyl-D-myo-inositol 4,5-bisphosphate + H2O <=> 1-Phosphatidyl-1D-myo-inositol 4-phosphate + Orthophosphate (R04404, EC 3.1.3.36). Catalysed by inositol polyphosphate 5-phosphatase INPP5B/F: OCRL (104560427); inositol polyphosphate 5-phosphatase INPP5E: INPP5E (104550869); synaptojanin: SYNJ2 (104549379).
1-Phosphatidyl-1D-myo-inositol 4-phosphate => 1-Phosphatidyl-1D-myo-inositol 3,4-bisphosphate. ATP + 1-Phosphatidyl-1D-myo-inositol 4-phosphate <=> ADP + 1-Phosphatidyl-1D-myo-inositol 3,4-bisphosphate (R05795, EC 2.7.1.154). Catalysed by phosphatidylinositol-4-phosphate 3-kinase: PIK3C2A (104560139); phosphoinositide-3-kinase regulatory subunit alpha/beta/delta: PIK3R1 (104553746), PIK3R3 (104559613).
1-Phosphatidyl-1D-myo-inositol 3,4-bisphosphate => 1-Phosphatidyl-1D-myo-inositol 3-phosphate. D-myo-Inositol 3,4-bisphosphate + H2O <=> 1D-myo-Inositol 3-phosphate + Orthophosphate (R04372, EC 3.1.3.66). Catalysed by inositol polyphosphate-4-phosphatase: INPP4A.
1-Phosphatidyl-1D-myo-inositol 3-phosphate => 1-Phosphatidyl-D-myo-inositol. 1-Phosphatidyl-1D-myo-inositol 3-phosphate + H2O <=> 1-Phosphatidyl-D-myo-inositol + Orthophosphate (R03363, EC 3.1.3.64, 3.1.3.67). Catalysed by myotubularin: MTM1; phosphatidylinositol-3,4,5-trisphosphate 3-phosphatase and dual-specificity protein phosphatase PTEN: PTEN (104563845).
1-Phosphatidyl-D-myo-inositol => 1-Phosphatidyl-1D-myo-inositol 3-phosphate. ATP + 1-Phosphatidyl-D-myo-inositol <=> ADP + 1-Phosphatidyl-1D-myo-inositol 3-phosphate (R03362, EC 2.7.1.137, 2.7.1.154). Catalysed by phosphatidylinositol 3-kinase: PIK3C3 (104554577); phosphatidylinositol-4-phosphate 3-kinase: PIK3C2A; phosphoinositide-3-kinase regulatory subunit alpha/beta/delta: PIK3R1, PIK3R3.
1-Phosphatidyl-1D-myo-inositol 3-phosphate => 1-Phosphatidyl-1D-myo-inositol 3,5-bisphosphate. ATP + 1-Phosphatidyl-1D-myo-inositol 3-phosphate <=> ADP + 1-Phosphatidyl-1D-myo-inositol 3,5-bisphosphate (R05802, EC 2.7.1.150). Catalysed by 1-phosphatidylinositol-3-phosphate 5-kinase: PIKFYVE (104552683).
1-Phosphatidyl-1D-myo-inositol 3,5-bisphosphate => 1-Phosphatidyl-1D-myo-inositol 5-phosphate. 1-Phosphatidyl-1D-myo-inositol 3,5-bisphosphate + H2O <=> 1-Phosphatidyl-1D-myo-inositol 5-phosphate + Orthophosphate (R10928, EC 3.1.3.95). Catalysed by myotubularin: MTM1; myotubularin-related protein 1/2: MTMR1 (104550736), MTMR2 (104552921); myotubularin-related protein 3/4: MTMR4 (104552807), MTMR3 (104563975); myotubularin-related protein 6/7/8: MTMR7 (104549973), MTMR6 (104555238), MTMR8 (104557203); myotubularin-related protein 14: MTMR14 (104555347).
1-Phosphatidyl-1D-myo-inositol 5-phosphate => 1-Phosphatidyl-D-myo-inositol 4,5-bisphosphate. ATP + 1-Phosphatidyl-1D-myo-inositol 5-phosphate <=> ADP + 1-Phosphatidyl-D-myo-inositol 4,5-bisphosphate (R05803, EC 2.7.1.149). Catalysed by 1-phosphatidylinositol-5-phosphate 4-kinase: PIP4K2A (104557635), PIP4K2C (104558935), PIP4K2B (104562305).
1-Phosphatidyl-D-myo-inositol 4,5-bisphosphate => Phosphatidylinositol-3,4,5-trisphosphate. ATP + 1-Phosphatidyl-D-myo-inositol 4,5-bisphosphate <=> ADP + Phosphatidylinositol-3,4,5-trisphosphate (R04545, EC 2.7.1.153). Catalysed by phosphatidylinositol-4,5-bisphosphate 3-kinase catalytic subunit alpha/beta/delta: PIK3CA (104550081), PIK3CD (104553602); phosphoinositide-3-kinase regulatory subunit alpha/beta/delta: PIK3R1, PIK3R3.
Phosphatidylinositol-3,4,5-trisphosphate => 1-Phosphatidyl-D-myo-inositol 4,5-bisphosphate. Phosphatidylinositol-3,4,5-trisphosphate + H2O <=> 1-Phosphatidyl-D-myo-inositol 4,5-bisphosphate + Orthophosphate (R04513, EC 3.1.3.67). Catalysed by phosphatidylinositol-3,4,5-trisphosphate 3-phosphatase and dual-specificity protein phosphatase PTEN: PTEN.
1-Phosphatidyl-D-myo-inositol 4,5-bisphosphate => 1-Phosphatidyl-1D-myo-inositol 5-phosphate. 1-Phosphatidyl-D-myo-inositol 4,5-bisphosphate + H2O <=> 1-Phosphatidyl-1D-myo-inositol 5-phosphate + Orthophosphate (R08981, EC 3.1.3.78). Catalysed by phosphatidylinositol-4,5-bisphosphate 4-phosphatase: PIP4P2 (104557491).
Phosphatidylinositol-3,4,5-trisphosphate => 1-Phosphatidyl-1D-myo-inositol 3,4-bisphosphate. Phosphatidylinositol-3,4,5-trisphosphate + H2O <=> 1-Phosphatidyl-1D-myo-inositol 3,4-bisphosphate + Orthophosphate (R09827, EC 3.1.3.36, 3.1.3.86). Catalysed by inositol polyphosphate 5-phosphatase INPP5B/F: OCRL; phosphatidylinositol-3,4,5-trisphosphate 5-phosphatase 1: INPP5D (104555234); inositol polyphosphate 5-phosphatase INPP5E: INPP5E; synaptojanin: SYNJ2.
1-Phosphatidyl-1D-myo-inositol 3,4-bisphosphate => 1-Phosphatidyl-1D-myo-inositol 4-phosphate. 1-Phosphatidyl-1D-myo-inositol 3,4-bisphosphate + H2O <=> 1-Phosphatidyl-1D-myo-inositol 4-phosphate + Orthophosphate (R06875, EC 3.1.3.64). Catalysed by myotubularin: MTM1.
1-Phosphatidyl-1D-myo-inositol 4-phosphate => 1,2-Diacyl-sn-glycerol + 1D-myo-Inositol 1,4-bisphosphate. 1-Phosphatidyl-1D-myo-inositol 4-phosphate + H2O <=> 1D-myo-Inositol 1,4-bisphosphate + 1,2-Diacyl-sn-glycerol (R10952, EC 3.1.4.11). Catalysed by phosphatidylinositol phospholipase C, delta: PLCD1, PLCD4; phosphatidylinositol phospholipase C, beta: PLCB2, PLCB1; phosphatidylinositol phospholipase C, gamma-2: PLCG2; phosphatidylinositol phospholipase C, zeta: PLCZ1.
1-Phosphatidyl-1D-myo-inositol 4-phosphate => 1-Phosphatidyl-D-myo-inositol. 1-Phosphatidyl-1D-myo-inositol 4-phosphate + H2O <=> 1-Phosphatidyl-D-myo-inositol + Orthophosphate (R11680, EC 3.1.3.-). Catalysed by phosphatidylinositol 4-phosphatase: SACM1L (104550771); phosphatidylinositol 4-phosphatase: INPP5F (104559002).
1-Phosphatidyl-D-myo-inositol => 1-Phosphatidyl-1D-myo-inositol 5-phosphate. ATP + 1-Phosphatidyl-D-myo-inositol <=> ADP + 1-Phosphatidyl-1D-myo-inositol 5-phosphate (R10951, EC 2.7.1.150). Catalysed by 1-phosphatidylinositol-3-phosphate 5-kinase: PIKFYVE.

Other genes on the map
BPNT2 (104551146): inositol monophosphatase 3 [K15759; EC 3.1.3.7]
ITPR1 (104561079): LOW QUALITY PROTEIN: inositol 1,4,5-trisphosphate receptor type 1 [K04958]
PRKCA (104553475): protein kinase C alpha type [K02677; EC 2.7.11.13]
PRKCB (104555417): LOW QUALITY PROTEIN: protein kinase C beta type-like [K19662; EC 2.7.11.13]
CALML4 (104549992): calmodulin-like protein 4 [K02183]
CALM2 (104553129): calmodulin [K02183]
104555353: calmodulin, striated muscle-like [K02183]
CALM1 (104563365): LOW QUALITY PROTEIN: calmodulin-A-like [K02183]
